A KEGG organism pathway
Organism: Corynebacterium sphenisci (Prokaryotes > Bacteria > Actinomycetota > Corynebacterium)
Genes are placed on KEGG's reference pathway by orthology. The organism may not use every step.

Reaction sequence 1
1. alpha-D-Galactose => alpha-D-Galactose 1-phosphate. ATP + alpha-D-Galactose <=> ADP + alpha-D-Galactose 1-phosphate (R01092, EC 2.7.1.6). Catalysed by galactokinase: CSPHI_05530.
2. alpha-D-Galactose 1-phosphate <=> UDP-alpha-D-galactose. UDP-glucose + alpha-D-Galactose 1-phosphate <=> D-Glucose 1-phosphate + UDP-alpha-D-galactose (R00955, EC 2.7.7.12). Catalysed by UDPglucose--hexose-1-phosphate uridylyltransferase: CSPHI_05525.

Reaction sequence 2
1. UDP-glucose <=> UDP-alpha-D-galactose (R00291, EC 5.1.3.2). Catalysed by UDP-glucose 4-epimerase: CSPHI_00925, CSPHI_05815.
2. UDP-alpha-D-galactose <=> UDP-alpha-D-galactofuranose (R00505, EC 5.4.99.9). Catalysed by UDP-galactopyranose mutase: CSPHI_11690.

Reaction sequence 3 (genes listed for only part of it)
1. D-Fructose 6-phosphate => D-Glucosamine 6-phosphate. L-Glutamine + D-Fructose 6-phosphate <=> L-Glutamate + D-Glucosamine 6-phosphate (R00768, EC 2.6.1.16). Catalysed by glutamine---fructose-6-phosphate transaminase (isomerizing): CSPHI_01995.
2. D-Glucosamine 6-phosphate <=> alpha-D-Glucosamine 1-phosphate. alpha-D-Glucosamine 1-phosphate <=> D-Glucosamine 6-phosphate (R02060, EC 5.4.2.10). Catalysed by phosphoglucosamine mutase: CSPHI_01920.
3. alpha-D-Glucosamine 1-phosphate => N-Acetyl-alpha-D-glucosamine 1-phosphate. Reaction R05332. No gene is listed for this step.
4. N-Acetyl-alpha-D-glucosamine 1-phosphate => UDP-N-acetyl-alpha-D-glucosamine. Reaction R00416. No gene is listed for this step.
5. UDP-N-acetyl-alpha-D-glucosamine => UDP-N-acetyl-3-(1-carboxyvinyl)-D-glucosamine. Phosphoenolpyruvate + UDP-N-acetyl-alpha-D-glucosamine <=> UDP-N-acetyl-3-(1-carboxyvinyl)-D-glucosamine + Orthophosphate (R00660, EC 2.5.1.7). Catalysed by UDP-N-acetylglucosamine 1-carboxyvinyltransferase: CSPHI_09900.
6. UDP-N-acetyl-3-(1-carboxyvinyl)-D-glucosamine => UDP-N-acetylmuramate. UDP-N-acetylmuramate + NAD+ <=> UDP-N-acetyl-3-(1-carboxyvinyl)-D-glucosamine + NADH + H+ (R03191, EC 1.3.1.98). Catalysed by UDP-N-acetylmuramate dehydrogenase: murB (CSPHI_01080). Alternatively: UDP-N-acetylmuramate + NADP+ <=> UDP-N-acetyl-3-(1-carboxyvinyl)-D-glucosamine + NADPH + H+ (R03192, EC 1.3.1.98). Catalysed by UDP-N-acetylmuramate dehydrogenase: murB.

Reaction sequence 4 (genes listed for only part of it)
1. alpha-D-Glucose => alpha-D-Glucose 6-phosphate. ATP + alpha-D-Glucose <=> ADP + alpha-D-Glucose 6-phosphate (R01786, EC 2.7.1.2). Catalysed by glucokinase: CSPHI_07955. Alternatively: Polyphosphate + alpha-D-Glucose <=> Polyphosphate + alpha-D-Glucose 6-phosphate (R02189, EC 2.7.1.63). Catalysed by polyphosphate glucokinase: CSPHI_05870.
2. alpha-D-Glucose 6-phosphate <=> D-Glucose 1-phosphate. D-Glucose 1-phosphate <=> alpha-D-Glucose 6-phosphate (R00959, EC 5.4.2.2). Catalysed by phosphoglucomutase: CSPHI_02860.
3. D-Glucose 1-phosphate <=> UDP-glucose. Reaction R00289. No gene is listed for this step.

Reaction sequence 5 (genes listed for only part of it)
1. D-Mannose => D-Mannose 6-phosphate. Reaction R01326. No gene is listed for this step.
2. D-Mannose 6-phosphate <=> D-Mannose 1-phosphate (R01818, EC 5.4.2.8). Catalysed by phosphomannomutase: manB (CSPHI_02625), CSPHI_03595.
3. D-Mannose 1-phosphate <=> GDP-mannose. GTP + D-Mannose 1-phosphate <=> Diphosphate + GDP-mannose (R00885, EC 2.7.7.13). Catalysed by mannose-1-phosphate guanylyltransferase: CSPHI_02605.

Further reactions
UDP-glucose => UDP-glucuronate. UDP-glucose + H2O + 2 NAD+ <=> UDP-glucuronate + 2 NADH + 2 H+ (R00286, EC 1.1.1.22). Catalysed by UDPglucose 6-dehydrogenase: CSPHI_11405.
alpha-D-Glucose 6-phosphate <=> beta-D-Fructose 6-phosphate (R02740, EC 5.3.1.9). Catalysed by glucose-6-phosphate isomerase: CSPHI_02480.
alpha-D-Glucose 6-phosphate <=> D-Fructose 6-phosphate (R13199, EC 5.3.1.9). Catalysed by glucose-6-phosphate isomerase: CSPHI_02480.
D-Glucose 1-phosphate <=> ADP-glucose. ATP + D-Glucose 1-phosphate <=> Diphosphate + ADP-glucose (R00948, EC 2.7.7.27). Catalysed by glucose-1-phosphate adenylyltransferase: CSPHI_03990.
D-Glucose 1-phosphate => dTDP-glucose. dTTP + D-Glucose 1-phosphate <=> Diphosphate + dTDP-glucose (R02328, EC 2.7.7.24). Catalysed by glucose-1-phosphate thymidylyltransferase: CSPHI_01240.
UDP-L-arabinose <=> UDP-L-arabinofuranose (R09009, EC 5.4.99.9). Catalysed by UDP-galactopyranose mutase: CSPHI_11690.

Name of this pathway: Amino sugar and nucleotide sugar metabolism - Corynebacterium sphenisci
KEGG pathway csph00520
Class: Metabolism > Glycan biosynthesis and metabolism

Modules complete in this genome
UDP-Gal biosynthesis, Gal => UDP-Gal (M00554)
UDP-Galf biosynthesis, UDP-Glc => UDP-Galf (M01004)
